# Lipoic acid metabolism - Fibrella sp. ES10-3-2-2
KEGG pathway fib00785
Organism: Fibrella sp. ES10-3-2-2 (Prokaryotes > Bacteria > Bacteroidota > Fibrella)
The steps and any description are KEGG's general ones. This genome's genes are matched to them by orthology.
Class: Metabolism > Metabolism of cofactors and vitamins

## Pyruvate oxidation, pyruvate => acetyl-CoA (module M00307, complete in this genome)
1. Pyruvate + Thiamin diphosphate => 2-(alpha-Hydroxyethyl)thiamine diphosphate. Pyruvate + Thiamin diphosphate <=> 2-(alpha-Hydroxyethyl)thiamine diphosphate + CO2 (R00014, EC 1.2.4.1). Catalysed by pyruvate dehydrogenase E1 component subunit alpha: A6C57_12255; pyruvate dehydrogenase E1 component subunit beta: A6C57_14725.
2. 2-(alpha-Hydroxyethyl)thiamine diphosphate + Enzyme N6-(lipoyl)lysine <=> [Dihydrolipoyllysine-residue acetyltransferase] S-acetyldihydrolipoyllysine + Thiamin diphosphate (R03270, EC 1.2.4.1). Catalysed by pyruvate dehydrogenase E1 component subunit alpha: A6C57_12255; pyruvate dehydrogenase E1 component subunit beta: A6C57_14725.
3. [Dihydrolipoyllysine-residue acetyltransferase] S-acetyldihydrolipoyllysine => Acetyl-CoA + Enzyme N6-(dihydrolipoyl)lysine. Acetyl-CoA + Enzyme N6-(dihydrolipoyl)lysine <=> CoA + [Dihydrolipoyllysine-residue acetyltransferase] S-acetyldihydrolipoyllysine (R02569, EC 2.3.1.12). Catalysed by pyruvate dehydrogenase E2 component (dihydrolipoyllysine-residue acetyltransferase): A6C57_01555.
Alternative to steps 1-3: Pyruvate => Acetyl-CoA. Pyruvate + CoA + NAD+ <=> Acetyl-CoA + CO2 + NADH + H+ (R00209, EC 1.2.1.104). Catalysed by pyruvate dehydrogenase E1 component subunit alpha: A6C57_12255; pyruvate dehydrogenase E1 component subunit beta: A6C57_14725; dihydrolipoyl dehydrogenase: A6C57_03950, A6C57_04155; pyruvate dehydrogenase E2 component (dihydrolipoyllysine-residue acetyltransferase): A6C57_01555.
4. Enzyme N6-(dihydrolipoyl)lysine <=> Enzyme N6-(lipoyl)lysine. Enzyme N6-(dihydrolipoyl)lysine + NAD+ <=> Enzyme N6-(lipoyl)lysine + NADH + H+ (R07618, EC 1.8.1.4). Catalysed by dihydrolipoyl dehydrogenase: A6C57_03950, A6C57_04155.

## Lipoic acid biosynthesis, plants and bacteria, octanoyl-ACP => dihydrolipoyl-E2/H (module M00881, complete in this genome)
1. Octanoyl-[acp] => [Lipoyl-carrier protein E2]-N6-octanoyl-L-lysine. Octanoyl-[acp] + Lipoyl-carrier protein E2 <=> [Lipoyl-carrier protein E2]-N6-octanoyl-L-lysine + Acyl-carrier protein (R12427, EC 2.3.1.181). Catalysed by lipoyl(octanoyl) transferase: A6C57_08795.
2. [Lipoyl-carrier protein E2]-N6-octanoyl-L-lysine => Enzyme N6-(dihydrolipoyl)lysine. [Lipoyl-carrier protein E2]-N6-octanoyl-L-lysine + [Fe-S] cluster scaffold protein carrying a [4Fe-4S]2+ cluster + 2 S-Adenosyl-L-methionine + 2 Reduced [2Fe-2S] ferredoxin + 8 H+ <=> Enzyme N6-(dihydrolipoyl)lysine + [Fe-S] cluster scaffold protein + 2 Hydrogen sulfide + 4 Fe2+ + 2 L-Methionine + 2 5'-Deoxyadenosine + 2 Oxidized [2Fe-2S] ferredoxin (R12423, EC 2.8.1.8). Catalysed by lipoyl synthase: A6C57_16645.
3. From the substrate of step 1: Octanoyl-[acp] => [Glycine cleavage system H]-N6-octanoyl-L-lysine. Octanoyl-[acp] + Glycine cleavage system H <=> [Glycine cleavage system H]-N6-octanoyl-L-lysine + Acyl-carrier protein (R12428, EC 2.3.1.181). Catalysed by lipoyl(octanoyl) transferase: A6C57_08795.
4. [Glycine cleavage system H]-N6-octanoyl-L-lysine => Dihydrolipoylprotein. [Glycine cleavage system H]-N6-octanoyl-L-lysine + [Fe-S] cluster scaffold protein carrying a [4Fe-4S]2+ cluster + 2 S-Adenosyl-L-methionine + 2 Reduced [2Fe-2S] ferredoxin + 8 H+ <=> Dihydrolipoylprotein + [Fe-S] cluster scaffold protein + 2 Hydrogen sulfide + 4 Fe2+ + 2 L-Methionine + 2 5'-Deoxyadenosine + 2 Oxidized [2Fe-2S] ferredoxin (R12424, EC 2.8.1.8). Catalysed by lipoyl synthase: A6C57_16645.

## Glycine cleavage system (module M00621, complete in this genome)
1. Glycine + Lipoylprotein <=> [Protein]-S8-aminomethyldihydrolipoyllysine + CO2 (R03425, EC 1.4.4.2). Catalysed by glycine cleavage system P protein (glycine dehydrogenase): A6C57_08690.
2. [Protein]-S8-aminomethyldihydrolipoyllysine + Tetrahydrofolate <=> Dihydrolipoylprotein + 5,10-Methylenetetrahydrofolate + Ammonia (R04125, EC 2.1.2.10). Catalysed by glycine cleavage system T protein (aminomethyltransferase): A6C57_11730.
3. Dihydrolipoylprotein <=> Lipoylprotein. Dihydrolipoylprotein + NAD+ <=> Lipoylprotein + NADH + H+ (R03815, EC 1.8.1.4). Catalysed by dihydrolipoyl dehydrogenase: A6C57_03950, A6C57_04155.
4. From the substrate of step 2: Glycine + Tetrahydrofolate => Ammonia + 5,10-Methylenetetrahydrofolate. Glycine + Tetrahydrofolate + NAD+ <=> 5,10-Methylenetetrahydrofolate + Ammonia + CO2 + NADH + H+ (R01221, EC 1.4.1.27). Catalysed by glycine cleavage system P protein (glycine dehydrogenase): A6C57_08690; dihydrolipoyl dehydrogenase: A6C57_03950, A6C57_04155; glycine cleavage system T protein (aminomethyltransferase): A6C57_11730; glycine cleavage system H protein: A6C57_13345.

## Further reactions
2-Oxoglutarate + Thiamin diphosphate => 3-Carboxy-1-hydroxypropyl-ThPP. 2-Oxoglutarate + Thiamin diphosphate <=> 3-Carboxy-1-hydroxypropyl-ThPP + CO2 (R00621, EC 1.2.4.2). Catalysed by 2-oxoglutarate dehydrogenase E1 component: A6C57_04175.
3-Carboxy-1-hydroxypropyl-ThPP + Enzyme N6-(lipoyl)lysine <=> [Dihydrolipoyllysine-residue succinyltransferase] S-succinyldihydrolipoyllysine + Thiamin diphosphate (R03316, EC 1.2.4.2). Catalysed by 2-oxoglutarate dehydrogenase E1 component: A6C57_04175.
[Dihydrolipoyllysine-residue succinyltransferase] S-glutaryldihydrolipoyllysine => Enzyme N6-(dihydrolipoyl)lysine + Glutaryl-CoA. Glutaryl-CoA + Enzyme N6-(dihydrolipoyl)lysine <=> CoA + [Dihydrolipoyllysine-residue succinyltransferase] S-glutaryldihydrolipoyllysine (R02571, EC 2.3.1.61). Catalysed by 2-oxoglutarate dehydrogenase E2 component (dihydrolipoamide succinyltransferase): A6C57_04170, A6C57_17490.
[Dihydrolipoyllysine-residue succinyltransferase] S-succinyldihydrolipoyllysine => Succinyl-CoA + Enzyme N6-(dihydrolipoyl)lysine. Succinyl-CoA + Enzyme N6-(dihydrolipoyl)lysine <=> CoA + [Dihydrolipoyllysine-residue succinyltransferase] S-succinyldihydrolipoyllysine (R02570, EC 2.3.1.61). Catalysed by 2-oxoglutarate dehydrogenase E2 component (dihydrolipoamide succinyltransferase): A6C57_04170, A6C57_17490.

## Modules complete in this genome
Glycine cleavage system (M00621)
Pyruvate oxidation, pyruvate => acetyl-CoA (M00307)
Lipoic acid biosynthesis, plants and bacteria, octanoyl-ACP => dihydrolipoyl-E2/H (M00881)
